D-ribose degradation in Planococcus glaciei

Class: Carbohydrate metabolism. Proteins placed by automatic annotation (unreviewed entries).

Sub-pathway: D-ribose 5-phosphate from beta-D-ribopyranose
Step 1 of 2: D-ribose pyranase (EC 5.4.99.62). Genes: rbsD (HF394_04015, A0A7H8Q7C4)
  beta-D-ribopyranose = beta-D-ribofuranose [RHEA:25432]
Step 2 of 2: ribokinase (EC 2.7.1.15). Genes: rbsK (HF394_04020, A0A7H8Q779)
  D-ribose + ATP = D-ribose 5-phosphate + ADP + H(+) [RHEA:13697]
